Target: Pth2r
Organism: Mus musculus (translated from human by orthology)
Identifier: Q91V95
Protein name: Parathyroid hormone 2 receptor

Regulation collected from pathway and interaction resources:
Pth (Parathyroid hormone) activates Pth2r [CellChatDB, CellPhoneDB, CellTalkDB, Fantom5, HPMR, HPRD, ICELLNET, Ramilowski2015, SIGNOR, STRING, Wang, connectomeDB2020, iTALK; PMID 77975359482662, 7797535, 9482662, 948, 11861531]
Pth2 (Tuberoinfundibular peptide of 39 residues) activates Pth2r [CellChatDB, CellPhoneDB, CellTalkDB, EMBRACE, Fantom5, Guide2Pharma, HINT, HPMR, HPRD, Ramilowski2015, SIGNOR, connectomeDB2020, iTALK, scConnect; PMID 10854439, 11602681, 11861531, 34353904]
Calm1 (Calmodulin-1) acts on Pth2r [CellTalkDB, Fantom5, HPRD, iTALK; PMID 32196115, 15670850]
Pthlh activates Pth2r [CellPhoneDB, CellTalkDB, Fantom5, Guide2Pharma, ICELLNET, Ramilowski2015, STRING, connectomeDB2020, iTALK, scConnect; PMID 8702701]
Signalling regulators without a cited paper, each activates Pth2r: Tfip11 [Wang]